A KEGG organism pathway
Organism: Bacillus halotolerans (Prokaryotes > Bacteria > Bacilli > Bacillus)
The steps and any description are KEGG's general ones. This genome's genes are matched to them by orthology.
Only part of this genome's gene assignments is listed here.

[Reaction sequence 1]
(1) ADP => dADP. dADP + Thioredoxin disulfide + H2O <=> Thioredoxin + ADP (R02017, EC 1.17.4.1). Catalysed by ribonucleoside-diphosphate reductase beta chain: nrdF (DIC78_00635).
(2) dADP => dATP. ATP + dADP <=> ADP + dATP (R01137, EC 2.7.4.6). Catalysed by nucleoside-diphosphate kinase: DIC78_20110.
(3) New starting compound: GDP => dGDP. dGDP + Thioredoxin disulfide + H2O <=> GDP + Thioredoxin (R02019, EC 1.17.4.1). Catalysed by ribonucleoside-diphosphate reductase beta chain: nrdF.
(4) dGDP => dGTP. ATP + dGDP <=> ADP + dGTP (R01857, EC 2.7.4.6). Catalysed by nucleoside-diphosphate kinase: DIC78_20110.
(5) New starting compound: CDP => dCDP. dCDP + Thioredoxin disulfide + H2O <=> Thioredoxin + CDP (R02024, EC 1.17.4.1). Catalysed by ribonucleoside-diphosphate reductase beta chain: nrdF.
(6) dCDP <=> dCTP. ATP + dCDP <=> ADP + dCTP (R02326, EC 2.7.4.6). Catalysed by nucleoside-diphosphate kinase: DIC78_20110.
(7) New starting compound: UDP => dUDP. dUDP + Thioredoxin disulfide + H2O <=> Thioredoxin + UDP (R02018, EC 1.17.4.1). Catalysed by ribonucleoside-diphosphate reductase beta chain: nrdF.
(8) dUDP <=> dUTP. ATP + dUDP <=> ADP + dUTP (R02331, EC 2.7.4.6). Catalysed by nucleoside-diphosphate kinase: DIC78_20110.

[Further reactions]
- L-Glutamine => Carbamoyl phosphate. 2 ATP + L-Glutamine + HCO3- + H2O <=> 2 ADP + Orthophosphate + L-Glutamate + Carbamoyl phosphate (R00575, EC 6.3.5.5). Catalysed by carbamoyl-phosphate synthase large subunit: DIC78_01630.
- (S)-Dihydroorotate <=> Orotate. (S)-Dihydroorotate + NAD+ <=> Orotate + H+ + NADH (R01869, EC 1.3.1.14). Catalysed by dihydroorotate dehydrogenase (NAD+) catalytic subunit: DIC78_01620.
- dUMP => dTMP. dUMP + 5,10-Methylenetetrahydrofolate <=> Dihydrofolate + dTMP (R02101, EC 2.1.1.45). Catalysed by thymidylate synthase: DIC78_20585.
- dTDP <=> dTTP. ATP + dTDP <=> ADP + dTTP (R02093, EC 2.7.4.6). Catalysed by nucleoside-diphosphate kinase: DIC78_20110.
- UDP <=> UTP. ATP + UDP <=> ADP + UTP (R00156, EC 2.7.4.6). Catalysed by nucleoside-diphosphate kinase: DIC78_20110.
- CTP <=> CDP. ATP + CDP <=> ADP + CTP (R00570, EC 2.7.4.6). Catalysed by nucleoside-diphosphate kinase: DIC78_20110.
- Uracil => UMP. UMP + Diphosphate <=> Uracil + 5-Phospho-alpha-D-ribose 1-diphosphate (R00966, EC 2.4.2.9). Catalysed by pyrimidine operon attenuation protein / uracil phosphoribosyltransferase: DIC78_01655.
- Uridine => UMP. ATP + Uridine <=> ADP + UMP (R00964, EC 2.7.1.48). Catalysed by uridine kinase: DIC78_17990.
- Uridine => UMP. UTP + Uridine <=> UDP + UMP (R00967). Catalysed by uridine kinase: DIC78_17990.
- Uridine => UMP. GTP + Uridine <=> GDP + UMP (R00968, EC 2.7.1.48). Catalysed by uridine kinase: DIC78_17990.
- Uridine => UMP. ITP + Uridine <=> IDP + UMP (R00970). Catalysed by uridine kinase: DIC78_17990.
- Uridine <=> Uracil. Uridine + Orthophosphate <=> Uracil + alpha-D-Ribose 1-phosphate (R01876, EC 2.4.2.2). Catalysed by pyrimidine-nucleoside phosphorylase: deoA (DIC78_11220).
- Uridine => UMP. dGTP + Uridine <=> dGDP + UMP (R01880). Catalysed by uridine kinase: DIC78_17990.
- Uridine => UMP. dTTP + Uridine <=> dTDP + UMP (R02097). Catalysed by uridine kinase: DIC78_17990.
- Uridine => UMP. dCTP + Uridine <=> dCDP + UMP (R02327). Catalysed by uridine kinase: DIC78_17990.
- Uridine => UMP. dUTP + Uridine <=> dUDP + UMP (R02332). Catalysed by uridine kinase: DIC78_17990.
- Deoxyuridine => dUMP. ATP + Deoxyuridine <=> ADP + dUMP (R02099, EC 2.7.1.21). Catalysed by thymidine kinase: DIC78_12455.
- Deoxyuridine <=> Uracil. Deoxyuridine + Orthophosphate <=> Uracil + 2-Deoxy-D-ribose 1-phosphate (R02484, EC 2.4.2.2). Catalysed by pyrimidine-nucleoside phosphorylase: deoA.
- Thymidine => dTMP. ATP + Thymidine <=> ADP + dTMP (R01567, EC 2.7.1.21). Catalysed by thymidine kinase: DIC78_12455.
- Thymidine <=> Thymine + 2-Deoxy-D-ribose 1-phosphate. Thymidine + Orthophosphate <=> Thymine + 2-Deoxy-D-ribose 1-phosphate (R01570, EC 2.4.2.2). Catalysed by pyrimidine-nucleoside phosphorylase: deoA.
- Cytosine <=> Cytidine. Cytidine + Orthophosphate <=> Cytosine + alpha-D-Ribose 1-phosphate (R02296, EC 2.4.2.2). Catalysed by pyrimidine-nucleoside phosphorylase: deoA.
- Cytidine => CMP. ATP + Cytidine <=> ADP + CMP (R00513, EC 2.7.1.48). Catalysed by uridine kinase: DIC78_17990.
- Cytidine => CMP. UTP + Cytidine <=> UDP + CMP (R00516). Catalysed by uridine kinase: DIC78_17990.
- Deoxycytidine => dCMP. ATP + Deoxycytidine <=> ADP + dCMP (R01666, EC 2.7.1.74). Catalysed by deoxyadenosine/deoxycytidine kinase: DIC78_10130.
- 2'-Deoxy-5-hydroxymethylcytidine-5'-diphosphate => 2'-Deoxy-5-hydroxymethylcytidine-5'-triphosphate. 2'-Deoxy-5-hydroxymethylcytidine-5'-diphosphate + ATP <=> 2'-Deoxy-5-hydroxymethylcytidine-5'-triphosphate + ADP (R00139, EC 2.7.4.6). Catalysed by nucleoside-diphosphate kinase: DIC78_20110.
- Deoxycytidine => Deoxyuridine. Deoxycytidine + H2O <=> Deoxyuridine + Ammonia (R02485, EC 3.5.4.5). Catalysed by cytidine deaminase: cdd (DIC78_18795).
- Cytidine => CMP. GTP + Cytidine <=> GDP + CMP (R00517, EC 2.7.1.48). Catalysed by uridine kinase: DIC78_17990.
- Cytidine => CMP. dATP + Cytidine <=> dADP + CMP (R01548). Catalysed by uridine kinase: DIC78_17990.
- Cytidine => Uridine. Cytidine + H2O <=> Uridine + Ammonia (R01878, EC 3.5.4.5). Catalysed by cytidine deaminase: cdd.
- Cytidine => CMP. dGTP + Cytidine <=> dGDP + CMP (R02091). Catalysed by uridine kinase: DIC78_17990.
- Cytidine => CMP. dCTP + Cytidine <=> dCDP + CMP (R02371). Catalysed by uridine kinase: DIC78_17990.
- Cytidine => CMP. dUTP + Cytidine <=> dUDP + CMP (R02372). Catalysed by uridine kinase: DIC78_17990.

Name of this pathway: Pyrimidine metabolism - Bacillus halotolerans
KEGG pathway bht00240
Class: Metabolism > Nucleotide metabolism
